# Cell cycle organisation > mitosis and meiosis > metaphase to anaphase transition > Anaphase-Promoting Complex/Cyclosome (APC/C)-dependent ubiquitination > APC/C E3 ubiquitin protein ligase complex > arc lamp subcomplex > component APC6

Organism: Oryza sativa ssp. japonica
Source: MapMan bin assignment (PLAZA 5.0)

Genes assigned to this bin (1):
- LOC9267792 (anaphase-promoting complex subunit 6)

Identifier: 13.3.3.1.1.2.2
Parent bin: Cell cycle organisation > mitosis and meiosis > metaphase to anaphase transition > Anaphase-Promoting Complex/Cyclosome (APC/C)-dependent ubiquitination > APC/C E3 ubiquitin protein ligase complex > arc lamp subcomplex
